Organism: Glycine max
Source: MapMan bin assignment (PLAZA 5.0)

Homocysteine (4):
LOC100811127, LOC100812265, LOC100790567, Glyma.03G156500

Subgroup 2 (3):
MMT2, MMT1, LOC102668480

MapMan bin: Amino acid metabolism > biosynthesis > aspartate family > aspartate-derived amino acids > methionine > S-methylmethionine cycle
Identifier: 4.1.2.2.6.3
Parent bin: Amino acid metabolism > biosynthesis > aspartate family > aspartate-derived amino acids > methionine
Child terms with annotated genes: Amino acid metabolism > biosynthesis > aspartate family > aspartate-derived amino acids > methionine > S-methylmethionine cycle > homocysteine S-methyltransferase (4); Amino acid metabolism > biosynthesis > aspartate family > aspartate-derived amino acids > methionine > S-methylmethionine cycle > methionine S-methyltransferase (3)
